L-histidine degradation into L-glutamate in Amblyomma cajennense

Class: Amino-acid degradation. Proteins placed by automatic annotation (unreviewed entries).

Sub-pathway: N-formimidoyl-L-glutamate from L-histidine
Step 1 of 3: histidine ammonia-lyase (EC 4.3.1.3). Genes: A0A023FNR7
  L-histidine = trans-urocanate + NH4(+) [RHEA:21232]
Step 2 of 3: urocanate hydratase (EC 4.2.1.49). Genes: A0A023FK07
  4-imidazolone-5-propanoate = trans-urocanate + H2O [RHEA:13101]
